Organism: Burkholderia diffusa. Proteins placed by automatic annotation (unreviewed entries).

Member: 3-deoxy-8-phosphooctulonate synthase (EC 2.5.1.55). Genes: kdsA (BDI24065_03856, A0A6P2M6Z1)
  D-arabinose 5-phosphate + phosphoenolpyruvate + H2O = 3-deoxy-alpha-D-manno-2-octulosonate-8-phosphate + phosphate [RHEA:14053]

Pathway: lipopolysaccharide biosynthesis (bacterial outer membrane biogenesis) in Burkholderia diffusa.
